bile acid biosynthesis, neutral pathway in Enterocloster clostridioformis
Subsystem of YL32 (AGStecher/OMM12-Resource), a genome-scale metabolic model of Enterocloster clostridioformis. It holds 3 reactions.

reaction | equation | compartment | EC | gene rule | PMID
rxn02639_c0: 3alpha,7alpha,12alpha-trihydroxy-5beta-cholanoyl-CoA:propanoyl-CoA C-acyltransferase | Propionyl-CoA + Choloyl-CoA <-> CoA + 3alpha,7alpha,12alpha-Trihydroxy-5beta-24-oxocholestanoyl-CoA | cytosol | 2.3.1.176, 2.3.1.154 | - | -
rxn03636_c0: 4,8,12-Trimethyltridecanoyl-CoA:propanoyl-CoA C2-4,8,12-trimethyltridecanoyltransferase | Propionyl-CoA + 4,8,12-Trimethyltridecanoyl-CoA <-> CoA + 3-Oxopristanoyl-CoA | cytosol | 2.3.1.176, 2.3.1.154 | - | -
rxn14138_c0: Propanoyl-CoA:acetyl-CoA C-acyltransferase | Propionyl-CoA + Chenodeoxycholoyl-CoA <-> CoA + 3alpha,7alpha-Dihydroxy-5beta-24-oxocholestanoyl-CoA | cytosol | 2.3.1.176, 2.3.1.154 | - | -